Glycolysis in Sinorhizobium glycinis

Class: Carbohydrate degradation. Proteins placed by automatic annotation (unreviewed entries).

Sub-pathway: D-glyceraldehyde 3-phosphate and glycerone phosphate from D-glucose
Step 2 of 4: glucose-6-phosphate isomerase (EC 5.3.1.9). Genes: pgi (AU381_23370, A0A178XUQ2), pgi (AU381_04745, A0A178Y0T1)
  alpha-D-glucose 6-phosphate = beta-D-fructose 6-phosphate [RHEA:11816]
Step 3 of 4: diphosphate--fructose-6-phosphate 1-phosphotransferase (EC 2.7.1.90). Genes: pfp (AU381_22660, A0A178XV39)
  beta-D-fructose 6-phosphate + diphosphate = beta-D-fructose 1,6-bisphosphate + phosphate + H(+) [RHEA:13613]
Step 4 of 4: fructose-bisphosphate aldolase (EC 4.1.2.13). Genes: AU381_13860 (A0A178XRE2), AU381_23435 (A0A178XTK7), AU381_10920 (A0A178XYX3), AU381_03485 (A0A178Y1H2)
  beta-D-fructose 1,6-bisphosphate = D-glyceraldehyde 3-phosphate + dihydroxyacetone phosphate [RHEA:14729]

Sub-pathway: D-glyceraldehyde 3-phosphate from glycerone phosphate
Step 1 of 1: triose-phosphate isomerase (EC 5.3.1.1). Genes: tpiA (AU381_24155, A0A178XIL0), AU381_18150 (A0A178XNR1), AU381_23445 (A0A178XVI9)
  D-glyceraldehyde 3-phosphate = dihydroxyacetone phosphate [RHEA:18585]

Sub-pathway: pyruvate from D-glyceraldehyde 3-phosphate
Step 2 of 5: phosphoglycerate kinase (EC 2.7.2.3). Genes: pgk (AU381_13865, A0A178XRE8)
  (2R)-3-phosphoglycerate + ATP = (2R)-3-phospho-glyceroyl phosphate + ADP [RHEA:14801]
Step 3 of 5: phosphoglycerate mutase (2,3-diphosphoglycerate-dependent) (EC 5.4.2.11); phosphoglycerate mutase (2,3-diphosphoglycerate-independent) (EC 5.4.2.12). Genes: gpmA (AU381_06375, A0A178Y2C3)
  (2R)-2-phosphoglycerate = (2R)-3-phosphoglycerate [RHEA:15901]
Step 4 of 5: phosphopyruvate hydratase (EC 4.2.1.11). Genes: eno (AU381_24180, A0A178XGR4)
  (2R)-2-phosphoglycerate = phosphoenolpyruvate + H2O [RHEA:10164]
Step 5 of 5: pyruvate kinase (EC 2.7.1.40). Genes: AU381_13745 (A0A178XRD2)
  pyruvate + ATP = phosphoenolpyruvate + ADP + H(+) [RHEA:18157]
